MapMan bin: Nucleotide metabolism > purines > salvage pathway
Species: Oryza sativa Japonica Group
Database: MapMan bin assignment (MapMan store resource 541)
Identifier: 6.1.3
Parent bin: Nucleotide metabolism > purines
Child terms with annotated genes: Nucleotide metabolism > purines > salvage pathway > adenine phosphoribosyltransferase (APT) (5); Nucleotide metabolism > purines > salvage pathway > hypoxanthine/guanine phosphoribosyltransferase (HPRT) (1); Nucleotide metabolism > purines > salvage pathway > adenosine kinase (ADK) (2)

Nucleotide metabolism > purines > salvage pathway > adenine phosphoribosyltransferase (APT) (5):
LOC4352670 LOC4336327 LOC4329972 LOC107275550 LOC4343246

Nucleotide metabolism > purines > salvage pathway > hypoxanthine/guanine phosphoribosyltransferase (HPRT) (1):
LOC107276353

Nucleotide metabolism > purines > salvage pathway > adenosine kinase (ADK) (2):
- LOC4330032 (adenosine kinase 2)
- LOC4336412 (adenosine kinase 2)
